Gluconeogenesis in Enterococcus saccharolyticus subsp. saccharolyticus ATCC 43076

Class: Carbohydrate biosynthesis. Proteins placed by automatic annotation (unreviewed entries).

Member: fructose-bisphosphatase (EC 3.1.3.11). Genes: fbp (OMQ_02295, S0JGV1)
  beta-D-fructose 1,6-bisphosphate + H2O = beta-D-fructose 6-phosphate + phosphate [RHEA:11064]
Member: glucose-6-phosphate isomerase (EC 5.3.1.9). Genes: pgi (OMQ_01787, S0JJ40)
  alpha-D-glucose 6-phosphate = beta-D-fructose 6-phosphate [RHEA:11816]
Member: triose-phosphate isomerase (EC 5.3.1.1). Genes: tpiA (OMQ_00759, S0JT14)
  D-glyceraldehyde 3-phosphate = dihydroxyacetone phosphate [RHEA:18585]
Member: phosphoenolpyruvate carboxykinase (ATP) (EC 4.1.1.49). Genes: OMQ_00332 (S0JRU8)
  oxaloacetate + ATP = phosphoenolpyruvate + ADP + CO2 [RHEA:18617]
Member: L-serine ammonia-lyase (EC 4.3.1.17). Genes: OMQ_01992 (S0J738)
  L-serine = pyruvate + NH4(+) [RHEA:19169]
